Organism: Luteibaculum oceani. Proteins placed by automatic annotation (unreviewed entries).

Sub-pathway: 2-amino-4-hydroxy-6-hydroxymethyl-7,8-dihydropteridine diphosphate from 7,8-dihydroneopterin triphosphate
Step 3 of 4: dihydroneopterin aldolase (EC 4.1.2.25). Genes: folB (FRX97_01720, A0A5C6VK55)
  7,8-dihydroneopterin = 6-hydroxymethyl-7,8-dihydropterin + glycolaldehyde [RHEA:10540]

Sub-pathway: 5,6,7,8-tetrahydrofolate from 7,8-dihydrofolate
Step 1 of 1: dihydrofolate reductase (EC 1.5.1.3). Genes: FRX97_08315 (A0A5C6UXW5)
  (6S)-5,6,7,8-tetrahydrofolate + NADP(+) = 7,8-dihydrofolate + NADPH + H(+) [RHEA:15009]

Not placed at a step:
Other members. Genes: folK (FRX97_04395, A0A5C6V8N1)

Pathway: tetrahydrofolate biosynthesis (cofactor biosynthesis) in Luteibaculum oceani.
